Dimethylallyl diphosphate biosynthesis in Veillonella rodentium

Class: Isoprenoid biosynthesis. Proteins placed by automatic annotation (unreviewed entries).

Sub-pathway: dimethylallyl diphosphate from (2E)-4-hydroxy-3-methylbutenyl diphosphate
Step 1 of 1: 4-hydroxy-3-methylbut-2-enyl diphosphate reductase (EC 1.17.7.4). Genes: ispH (SAMEA44547418_00846, A0A239YX96)
  dimethylallyl diphosphate + 2 oxidized [2Fe-2S]-[ferredoxin] + H2O = (2E)-4-hydroxy-3-methylbut-2-enyl diphosphate + 2 reduced [2Fe-2S]-[ferredoxin] + 2 H(+) [RHEA:24825]
  isopentenyl diphosphate + 2 oxidized [2Fe-2S]-[ferredoxin] + H2O = (2E)-4-hydroxy-3-methylbut-2-enyl diphosphate + 2 reduced [2Fe-2S]-[ferredoxin] + 2 H(+) [RHEA:24488]
